L-cysteine biosynthesis in Maridesulfovibrio ferrireducens

Class: Amino-acid biosynthesis. Proteins placed by automatic annotation (unreviewed entries).

Sub-pathway: L-cysteine from L-serine
Step 2 of 2: cysteine synthase (EC 2.5.1.47). Genes: SAMN05660337_0394 (A0A1G9BSE5), SAMN05660337_2881 (A0A1G9JPQ4)
  O-acetyl-L-serine + hydrogen sulfide = L-cysteine + acetate [RHEA:14829]
